Organism: Salegentibacter salinarum. Proteins placed by automatic annotation (unreviewed entries).

Other members. Genes: APR41_15695 (A0A2N0TY46)

Pathway: nitrate reduction (assimilation) (nitrogen metabolism) in Salegentibacter salinarum.
